Organism: Mus musculus (translated from human by orthology)

Regulation collected from pathway and interaction resources:
Fos (Protein c-Fos) induces transcription of [this gene product] [DoRothEA-A, HTRI, HTRIdb, TRRUST, DoRothEA confidence A; PMID 9651321]
Jun (Transcription factor Jun) induces transcription of [this gene product] [DoRothEA-A, HTRI, HTRIdb, TRRUST, DoRothEA confidence A; PMID 9651321]
Jund (Transcription factor JunD) induces transcription of [this gene product] [DoRothEA-A, HTRI, HTRIdb, TRRUST, DoRothEA confidence A; PMID 9651321]
Tfap2c (Transcription factor AP-2 gamma) induces transcription of [this gene product] [DoRothEA-A, ExTRI, GEREDB, HTRI, HTRIdb, NTNU.Curated, RegNetwork, TRED, TRRUST, DoRothEA confidence A; PMID 11095974]
Binding partners, no direction known: Ctsb [HINT, HPRD, Lit-BM-17, SPIKE; PMID 10353845, 14503883, 20860624, 33961781, 9585570, 16189514]; Ctsh [BioGRID, HINT, HPRD, SPIKE; PMID 12581647, 33961781, 16189514]; Ptn [HPRD, SPIKE; PMID 16169070, 16713569]; [this gene product] [HINT, HPRD; PMID 11532941, 20860624]

Target: Stfa2
Identifier: P35174
Protein name: Stefin-2